Phospholipid biosynthesis in Oerskovia KBS0722

Genome GCF_005937995.2 (Actinomycetota); 5 of 8 orthologous groups present.

- PlsC, 1-acyl-sn-glycerol-3-phosphate acyltransferase (COG0204; EC 2.3.1.51): FFI11_RS04220 (WP_138826921.1, 213 aa), FFI11_RS04335 (WP_138826903.1, 204 aa), FFI11_RS10100 (WP_138827457.1, 221 aa), FFI11_RS13150 (WP_138824504.1, 233 aa), FFI11_RS14675 (WP_138824259.1, 258 aa)
- CdsA, CDP-diglyceride synthetase (COG0575; EC 2.7.7.41): FFI11_RS11200 (WP_138824801.1, 281 aa)
- Cls, Phosphatidylserine/phosphatidylglycerophosphate/cardiolipin synthase (COG1502; EC 2.7.8.8): FFI11_RS13640 (WP_246857590.1, 417 aa)
- PgsA, Phosphatidylglycerophosphate synthase (COG0558; EC 2.7.8.5): FFI11_RS11415 (WP_138824766.1, 199 aa), FFI11_RS13700 (WP_246857591.1, 199 aa), FFI11_RS14085 (WP_138824352.1, 216 aa)
- PgpB, Membrane-associated phospholipid phosphatase (COG0671; EC 3.1.3.27): FFI11_RS04340 (WP_138826902.1, 548 aa), FFI11_RS04980 (WP_210411006.1, 225 aa), FFI11_RS10415 (WP_138825000.1, 253 aa), FFI11_RS11015 (WP_138824824.1, 255 aa)
Not found in this genome: PlsB (COG2937), Psd (COG0688), PgpA (COG1267)
